Protein homeostasis > ubiquitin-proteasome system > N-degron pathways > Pro/N-degron pathway
Solanum tuberosum, MapMan bin assignment (PLAZA 5.0)

Identifier: 19.2.1.3
Parent bin: Protein homeostasis > ubiquitin-proteasome system > N-degron pathways
Child terms with annotated genes: Protein homeostasis > ubiquitin-proteasome system > N-degron pathways > Pro/N-degron pathway > GID ubiquitination complex (11)

Protein homeostasis > ubiquitin-proteasome system > N-degron pathways > Pro/N-degron pathway > GID ubiquitination complex (11):
- PGSC0003DMG400003003
- LOC102600596 (WD repeat-containing protein 26-like)
- LOC102586858 (protein RMD5 homolog A)
- LOC102606412 (glucose-induced degradation protein 8 homolog)
- LOC102592309 (ubiquitin-conjugating enzyme E2 5)
- PGSC0003DMG400011473
- PGSC0003DMG400007716
- LOC102603326 (ubiquitin-conjugating enzyme E2-23 kDa)
- LOC102589999 (COMPASS-like H3K4 histone methylase component WDR5B)
- LOC102591166 (glucose-induced degradation protein 4 homolog)
- LOC102604229 (ubiquitin-conjugating enzyme E2-23 kDa-like)
